Molybdopterin biosynthesis in Xiphophorus couchianus

Class: Cofactor biosynthesis. Proteins placed by automatic annotation (unreviewed entries).

Member: molybdopterin molybdotransferase (EC 2.10.1.1); molybdopterin adenylyltransferase (EC 2.7.7.75). Genes: ENSXCOG00000001794.1 (A0A3B5KX91), ENSXCOG00000013194.1 (A0A3B5M268)
  adenylyl-molybdopterin + molybdate = Mo-molybdopterin + AMP + H(+) [RHEA:35047]
  molybdopterin + ATP + H(+) = adenylyl-molybdopterin + diphosphate [RHEA:31331]
Member: molybdopterin-synthase adenylyltransferase (EC 2.7.7.80); molybdopterin synthase sulfurtransferase (EC 2.8.1.11). Genes: MOCS3 (A0A3B5M2A4)
  [molybdopterin-synthase sulfur-carrier protein]-C-terminal Gly-Gly + ATP + H(+) = [molybdopterin-synthase sulfur-carrier protein]-C-terminal Gly-Gly-AMP + diphosphate [RHEA:43616]
  [molybdopterin-synthase sulfur-carrier protein]-C-terminal Gly-Gly-AMP + S-sulfanyl-L-cysteinyl-[cysteine desulfurase] + AH2 = [molybdopterin-synthase sulfur-carrier protein]-C-terminal-Gly-aminoethanethioate + L-cysteinyl-[cysteine desulfurase] + A + AMP + 2 H(+) [RHEA:48612]
Member: cyclic pyranopterin monophosphate synthase (EC 4.6.1.17); GTP 3',8-cyclase (EC 4.1.99.22). Genes: MOCS1 (A0A3B5M4G8)
  (8S)-3',8-cyclo-7,8-dihydroguanosine 5'-triphosphate = cyclic pyranopterin phosphate + diphosphate [RHEA:49580]
  GTP + AH2 + S-adenosyl-L-methionine = (8S)-3',8-cyclo-7,8-dihydroguanosine 5'-triphosphate + 5'-deoxyadenosine + L-methionine + A + H(+) [RHEA:49576]
Other members. Genes: ENSXCOG00000000378.1 (A0A3B5KJT3)
